One subsystem of AGORA2 Corynebacterium matruchotii ATCC 33806, a genome-scale metabolic model of Corynebacterium matruchotii ATCC 33806, version 2.01: 8 reactions and 8 genes.

1. anthranilate synthase, EC 4.1.3.27
   chorismate + L-glutamine => anthranilate + L-glutamate + H+ + Pyruvate  (cytosol)
   Genes: CORMATOL_RS03340 and CORMATOL_RS03345
   MetaNetX MNXR32743

2. anthranilate phosphoribosyltransferase, EC 2.4.2.18
   anthranilate + 5-Phospho-alpha-D-ribose 1-diphosphate => Diphosphate + N-(5-Phospho-D-ribosyl)anthranilate  (cytosol)
   Genes: CORMATOL_RS03350
   MetaNetX MNXR68365

3. phosphoribosylanthranilate isomerase, EC 5.3.1.24
   N-(5-Phospho-D-ribosyl)anthranilate <=> 1-(2-Carboxyphenylamino)-1-deoxy-D-ribulose 5-phosphate  (cytosol)
   Genes: CORMATOL_RS03355
   MetaNetX MNXR4422

4. indole-3-glycerol-phosphate synthase, EC 4.1.1.48
   1-(2-Carboxyphenylamino)-1-deoxy-D-ribulose 5-phosphate + H+ => C-(3-Indolyl)-glycerol 3-phosphate + CO2 + H2O  (cytosol)
   Genes: CORMATOL_RS03355 or CORMATOL_RS08315
   MetaNetX MNXR3091

5. tryptophan synthase (indoleglycerol phosphate), EC 4.2.1.20
   C-(3-Indolyl)-glycerol 3-phosphate + L-serine => Glyceraldehyde 3-phosphate + H2O + L-tryptophan  (cytosol)
   Genes: (CORMATOL_RS03335 or CORMATOL_RS03360) and CORMATOL_RS03365
   MetaNetX MNXR7565

6. (1S,2R)-1-C-(indol-3-yl)glycerol 3-phosphate, EC 4.2.1.20
   C-(3-Indolyl)-glycerol 3-phosphate <=> Glyceraldehyde 3-phosphate + Indole  (cytosol)
   Genes: CORMATOL_RS03365 and (CORMATOL_RS03360 or CORMATOL_RS03335)
   MetaNetX MNXR9546

7. tryptophan synthase (indole), EC 4.2.1.122, 4.2.1.20
   Indole + L-serine => H2O + L-tryptophan  (cytosol)
   Genes: CORMATOL_RS03365 and (CORMATOL_RS03335 or CORMATOL_RS03360)

8. anthranilate synthase 2, EC 4.1.3.27
   chorismate + Ammonium => anthranilate + H2O + H+ + Pyruvate  (cytosol)
   Genes: CORMATOL_RS03340 and CORMATOL_RS03345
   MetaNetX MNXR81688

Subsystem: Tryptophan metabolism